EMBL GEMs Oceanisphaera profunda SM1222: Tyrosine metabolism
Organism: Oceanisphaera profunda SM1222
4 reactions and 2 genes.
The model file names no subsystems; reactions are grouped by the subsystem or pathway that their identifiers have in BiGG, VMH, KEGG or MetaCyc, so a group may be only a fragment of its pathway.

reaction | equation | compartment | EC | gene rule | PMID
4 carboxy 2 hydroxymuconate 6 semialdehyde dehydrogenase | H2O + Nicotinamide adenine dinucleotide + 2-Hydroxy-5-carboxymethylmuconate-Semialdehyde → 2 H+ + Nicotinamide adenine dinucleotide - reduced + 5-Carboxymethyl-2-hydroxymuconate | cytosol | 1.2.1.60 | - | -
5 carboxymethyl 2 hydroxymuconate delta isomerase | 5-Carboxymethyl-2-hydroxymuconate → 5-Carboxy-2-oxohept-3-enedioate | cytosol | 5.3.3.10 | - | -
2-hydroxyhepta-2,4-diene-1,7-dioate isomerase | 2-Hydroxyhepta-2-4-dienedioate ⇌ 2-Oxohept-3-ene-1,7-dioate | cytosol | - | WP_087034336.1 | -
2-oxo-hept-3-ene-1,7-dioate hydratase | H2O + 2-Oxohept-3-ene-1,7-dioate → 2,4-Dihydroxyhept-2-enedioate | cytosol | 4.2.1.- | WP_087034296.1 | -